Murein Recycling in Alkanindiges illinoisensis DSM 15370
Subsystem of EMBL GEMs Alkanindiges illinoisensis DSM 15370, a genome-scale metabolic model of Alkanindiges illinoisensis DSM 15370. It holds 24 reactions and 19 genes.
The model file names no subsystems; reactions are grouped by the subsystem or pathway that their identifiers have in BiGG, VMH, KEGG or MetaCyc, so a group may be only a fragment of its pathway.

1. Murein D,D-endopeptidase (murein5px4p) (periplasm) (MDDEP3pp)
   H2O + Two disacharide linked murein units, pentapeptide crosslinked tetrapeptide (A2pm->D-ala) (middle of chain) → Two linked disacharide pentapeptide and tetrapeptide murein units (uncrosslinked, middle of chain)  (periplasm)
   Genes: WP_034280102.1

2. Murein D,D-endopeptidase (murein4px4px4p) (periplasm) (MDDEP4pp)
   H2O + Three disacharide linked murein units (tetrapeptide crosslinked tetrapeptide (A2pm->D-ala) & tetrapeptide corsslinked tetrapeptide (A2pm->D-ala)) (middle of chain) → Three disacharide linked murein units (tetrapeptide crosslinked tetrapeptide (A2pm->D-ala), one uncrosslinked tetrapaptide) (middle of chain)  (periplasm)
   Genes: WP_034280102.1

3. Murein lytic transglycosylase (murein4px4p4p) (periplasm) (MLTGY4pp)
   Three disacharide linked murein units (tetrapeptide crosslinked tetrapeptide (A2pm->D-ala), one uncrosslinked tetrapaptide) (middle of chain) → N-Acetyl-D-glucosamine(anhydrous)N-Acetylmuramyl-tetrapeptide + Two disacharide linked murein units, tetrapeptide corsslinked tetrapeptide (A2pm->D-ala) (middle of chain)  (periplasm)
   Genes: WP_026470991.1 or WP_051526600.1 or WP_051526651.1 or WP_084494727.1 or WP_084494839.1

4. GlcNAc-anhMurNAc tetrapeptide transport in via proton symport (periplasm) (AGM4Pt2pp)
   N-Acetyl-D-glucosamine(anhydrous)N-Acetylmuramyl-tetrapeptide [periplasm] + H+ [periplasm] → N-Acetyl-D-glucosamine(anhydrous)N-Acetylmuramyl-tetrapeptide [cytosol] + H+ [cytosol]
   Genes: WP_034279214.1 or WP_084494855.1

5. N-Acetyl-D-glucosamine(anhydrous)N-Acetylmuramyl-tetrapeptide amidase (AGM4PA)
   N-Acetyl-D-glucosamine(anhydrous)N-Acetylmuramyl-tetrapeptide + H2O → L-alanine-D-glutamate-meso-2,6-diaminoheptanedioate-D-alanine + N-Acetyl-D-glucosamine(anhydrous)N-Acetylmuramic acid  (cytosol)
   Genes: WP_084494667.1 or WP_084494882.1

6. UDP-N-acetylmuramate:L-alanyl-gamma-D-glutamyl-meso-diaminopimelate-D-alanine ligase (UM4PL)
   L-alanine-D-glutamate-meso-2,6-diaminoheptanedioate-D-alanine + ATP + UDP-N-acetylmuramate → ADP + H+ + Phosphate + UDP-N-acetylmuramoyl-L-alanyl-D-gamma-glutamyl-meso-2,6-diaminopimelate-D-alanine  (cytosol)
   Genes: WP_026472110.1

7. UDP-N-acetylmuramoyl-L-alanyl-D-gamma-glutamyl-meso-2,6-diaminopimelate-D-alanine L,D-carboxypeptidase (UM4PCP)
   H2O + UDP-N-acetylmuramoyl-L-alanyl-D-gamma-glutamyl-meso-2,6-diaminopimelate-D-alanine → D-Alanine + UDP-N-acetylmuramoyl-L-alanyl-D-gamma-glutamyl-meso-2,6-diaminopimelate  (cytosol)

8. N-Acetyl-D-glucosamine(anhydrous)N-Acetylmuramyl beta -1,4-N-acetylglucosaminidase (AGMH)
   N-Acetyl-D-glucosamine(anhydrous)N-Acetylmuramic acid + H2O → N-Acetyl-D-glucosamine + 1,6-anhydrous-N-Acetylmuramate  (cytosol)
   Genes: WP_026469837.1

9. N-acetylglucosamine kinase (ACGAMK), EC 2.7.1.59
   N-Acetyl-D-glucosamine + ATP → N-Acetyl-D-glucosamine 6-phosphate + ADP + H+  (cytosol)

10. 1,6-anhydrous-N-Acetylmuramate kinase (ANHMK)
   1,6-anhydrous-N-Acetylmuramate + ATP + H2O → N-acetylmuramate 6-phosphate + ADP + H+  (cytosol)
   Genes: WP_026472130.1

11. N-Acetyl-D-glucosamine(anhydrous)N-Acetylmuramyl-tetrapeptide beta -1,4-N-acetylglucosaminidase (AGM4PH)
   N-Acetyl-D-glucosamine(anhydrous)N-Acetylmuramyl-tetrapeptide + H2O → N-Acetyl-D-glucosamine + 1,6-anhydrous-N-Acetylmuramyl-tetrapeptide  (cytosol)
   Genes: WP_026469837.1

12. Anhydrous-N-Acetylmuramyl-tetrapeptide amidase (AM4PA)
   1,6-anhydrous-N-Acetylmuramyl-tetrapeptide + H2O → L-alanine-D-glutamate-meso-2,6-diaminoheptanedioate-D-alanine + 1,6-anhydrous-N-Acetylmuramate  (cytosol)
   Genes: WP_084494667.1 or WP_084494882.1

13. Murein D,D-endopeptidase (murein4px4p) (periplasm) (MDDEP1pp)
   H2O + Two disacharide linked murein units, tetrapeptide corsslinked tetrapeptide (A2pm->D-ala) (middle of chain) → Two linked disacharide tetrapeptide murein units (uncrosslinked, middle of chain)  (periplasm)
   Genes: WP_034280102.1

14. Murein lytic transglycosylase (murein4p4p) (periplasm) (MLTGY1pp)
   Two linked disacharide tetrapeptide murein units (uncrosslinked, middle of chain) → 2 N-Acetyl-D-glucosamine(anhydrous)N-Acetylmuramyl-tetrapeptide  (periplasm)
   Genes: WP_026470991.1 or WP_051526600.1 or WP_051526651.1 or WP_084494727.1 or WP_084494839.1

15. Murein L,D-endopeptidase (murein5px3p) (periplasm) (MLDEP2pp)
   H2O + Two disacharide linked murein units, pentapeptide corsslinked tripeptide (A2pm->A2pm) (middle of chain) → Two linked disacharide pentapeptide and tripeptide murein units (uncrosslinked, middle of chain)  (periplasm)
   Genes: WP_026469929.1 or WP_051526570.1 or WP_051526589.1 or WP_084494714.1 or WP_084494778.1 or WP_084494822.1

16. Murein lytic transglycosylase (murein4p3p) (periplasm) (MLTGY2pp)
   Two linked disacharide tetrapeptide and tripeptide murein units (uncrosslinked, middle of chain) → N-Acetyl-D-glucosamine(anhydrous)N-Acetylmuramyl-tripeptide + N-Acetyl-D-glucosamine(anhydrous)N-Acetylmuramyl-tetrapeptide  (periplasm)
   Genes: WP_026470991.1 or WP_051526600.1 or WP_051526651.1 or WP_084494727.1 or WP_084494839.1

17. N-Acetyl-D-glucosamine(anhydrous)N-Acetylmuramyl-tripeptide amidase (periplasm) (AGM3PApp)
   N-Acetyl-D-glucosamine(anhydrous)N-Acetylmuramyl-tripeptide + H2O → L-alanine-D-glutamate-meso-2,6-diaminoheptanedioate + N-Acetyl-D-glucosamine(anhydrous)N-Acetylmuramic acid  (periplasm)
   Genes: WP_084494667.1

18. GlcNAc-anhMurNAc transport in via proton symport (periplasm) (AGMt2pp)
   N-Acetyl-D-glucosamine(anhydrous)N-Acetylmuramic acid [periplasm] + H+ [periplasm] → N-Acetyl-D-glucosamine(anhydrous)N-Acetylmuramic acid [cytosol] + H+ [cytosol]
   Genes: WP_034279214.1 or WP_084494855.1

19. GlcNAc-anhMurNAc tripeptide transport in via proton symport (periplasm) (AGM3Pt2pp)
   N-Acetyl-D-glucosamine(anhydrous)N-Acetylmuramyl-tripeptide [periplasm] + H+ [periplasm] → N-Acetyl-D-glucosamine(anhydrous)N-Acetylmuramyl-tripeptide [cytosol] + H+ [cytosol]
   Genes: WP_034279214.1 or WP_084494855.1

20. N-Acetyl-D-glucosamine(anhydrous)N-Acetylmuramyl-tripeptide amidase (AGM3PA)
   N-Acetyl-D-glucosamine(anhydrous)N-Acetylmuramyl-tripeptide + H2O → L-alanine-D-glutamate-meso-2,6-diaminoheptanedioate + N-Acetyl-D-glucosamine(anhydrous)N-Acetylmuramic acid  (cytosol)
   Genes: WP_084494667.1 or WP_084494882.1

21. UDP-N-acetylmuramate:L-alanyl-gamma-D-glutamyl-meso-diaminopimelate ligase (UM3PL)
   L-alanine-D-glutamate-meso-2,6-diaminoheptanedioate + ATP + UDP-N-acetylmuramate → ADP + H+ + Phosphate + UDP-N-acetylmuramoyl-L-alanyl-D-gamma-glutamyl-meso-2,6-diaminopimelate  (cytosol)
   Genes: WP_026472110.1

22. N-Acetyl-D-glucosamine(anhydrous)N-Acetylmuramyl-tripeptide beta -1,4-N-acetylglucosaminidase (AGM3PH)
   N-Acetyl-D-glucosamine(anhydrous)N-Acetylmuramyl-tripeptide + H2O → N-Acetyl-D-glucosamine + 1,6-anhydrous-N-Acetylmuramyl-tripeptide  (cytosol)
   Genes: WP_026469837.1

23. Anhydrous-N-Acetylmuramyl-tripeptide amidase (AM3PA)
   1,6-anhydrous-N-Acetylmuramyl-tripeptide + H2O → L-alanine-D-glutamate-meso-2,6-diaminoheptanedioate + 1,6-anhydrous-N-Acetylmuramate  (cytosol)
   Genes: WP_084494667.1 or WP_084494882.1

24. Murein lytic transglycosylase (murein3p3p) (periplasm) (MLTGY3pp)
   Two linked disacharide tripeptide murein units (uncrosslinked, middle of chain) → 2 N-Acetyl-D-glucosamine(anhydrous)N-Acetylmuramyl-tripeptide  (periplasm)
   Genes: WP_026470991.1 or WP_051526600.1 or WP_051526651.1 or WP_084494727.1 or WP_084494839.1

Genes: WP_084494667.1, WP_084494882.1, WP_026469837.1, WP_034279214.1, WP_084494855.1, WP_026472130.1, WP_034280102.1, WP_026469929.1, WP_051526570.1, WP_051526589.1, WP_084494714.1, WP_084494778.1, WP_084494822.1, WP_026470991.1, WP_051526600.1, WP_051526651.1, WP_084494727.1, WP_084494839.1, WP_026472110.1